# ABC transporters - Thermococcus nautili
KEGG pathway tnu02010
Organism: Thermococcus nautili (Prokaryotes > Archaea > Methanobacteriota > Thermococcus)
Projected from a reference pathway through KEGG orthologs, so not all of it need apply to this organism.
Class: Environmental Information Processing > Membrane transport

Interactions and regulation (reference wiring, genes placed by orthology):
Molybdate/Tungstate is linked to the complex of BD01_1602 [wtpC] + BD01_1603 [wtpB] + BD01_1604 [wtpA] (relation type not given).
Thiamine is linked to the complex of BD01_2142 [thiQ] + BD01_2141 [thiP] + BD01_0717 [thiB] (relation type not given).
Fe3+ is linked to the complex of BD01_0695 [afuC] + BD01_0696 [afuB] + BD01_0697 [afuA] (relation type not given).
Adenosine/Inosine/Uridine is linked to the complex of BD01_0779 [bmpA] + BD01_0776 [nupC] + BD01_0778 [nupA] + BD01_0777 [nupB] (relation type not given).
Cobalt ion is linked to the complex of BD01_0166 [cbiQ] + BD01_0168 [cbiM] + BD01_0165 [cbiO] + BD01_0167 [cbiN] (relation type not given).
Nickel is linked to the complex of BD01_0166 [cbiQ] + BD01_0168 [cbiM] + BD01_0165 [cbiO] (relation type not given).
Biotin is linked to BD01_0708 [bioY] (relation type not given).
Biotin is linked to the complex of BD01_0706 [ecfT] + BD01_0346 [ecfA1] + BD01_0708 [bioY] + BD01_0707 [ecfA2] (relation type not given).

Genes:
BD01_1604: ABC-type molybdate transport system, periplasmic component [K15495]
BD01_1603: ABC-type sulfate transport system, permease component [K15496]
BD01_1602: ABC-type sugar transport systems, ATPase components [K15497; EC 7.3.2.5, 7.3.2.6]
BD01_0697: ABC-type Fe3+ transport system, periplasmic component [K02012]
BD01_0696: ABC-type Fe3+ transport system, permease component [K02011]
BD01_0695: ABC-type sugar transport systems, ATPase components [K02010; EC 7.2.2.7]
BD01_0717: ABC-type thiamine transport system, periplasmic component [K02064]
BD01_2141: ABC-type Fe3+ transport system, permease component [K02063]
BD01_2142: ABC-type sugar transport systems, ATPase components [K02062; EC 7.6.2.15]
BD01_0779: putative ABC-type transport system, periplasmic component/surface lipoprotein [K07335]
BD01_0777: ABC-type uncharacterized transport system, permease component [K23535]
BD01_0776: putative ABC-type transport system, permease component [K23536]
BD01_0778: Ribosomal protein L9 [K23537]
BD01_0167: putative membrane protein, conserved [K02009]
BD01_0168: ABC-type Co2+ transport system, permease component [K02007]
BD01_0166: ABC-type cobalt transport system, permease component CbiQ-related transporters [K02008]
BD01_0165: Ribosomal protein L34 [K02006]
BD01_0708: Ribosomal protein L32 [K03523]
BD01_0706: ABC-type cobalt transport system, permease component CbiQ-related transporters [K16785]
BD01_0346: Ribosomal protein L34 [K16786; EC 7.-.-.-]
BD01_0707: Ribosomal protein L34 [K16787; EC 7.-.-.-]
